Organism: Diaporthe helianthi. Proteins placed by automatic annotation (unreviewed entries).

Sub-pathway: formate from formaldehyde (glutathione route)
Step 1 of 3: S-(hydroxymethyl)glutathione synthase (EC 4.4.1.22). Genes: DHEL01_v205749 (A0A2P5I023)
  S-(hydroxymethyl)glutathione = glutathione + formaldehyde [RHEA:22488]

Pathway: formaldehyde degradation (one-carbon metabolism) in Diaporthe helianthi.
